Sphingolipid metabolism in Saccharomyces arboricola H-6

Class: Lipid metabolism. Proteins placed by automatic annotation (unreviewed entries).

Member: 3-dehydrosphinganine reductase (EC 1.1.1.102). Genes: SU7_0296 (J8LRD4)
  sphinganine + NADP(+) = 3-oxosphinganine + NADPH + H(+) [RHEA:22640]
